Organism: Microbacterium oleivorans. Proteins placed by automatic annotation (unreviewed entries).

Sub-pathway: NH(3) and pyruvate from L-alanine
Step 1 of 1: alanine dehydrogenase (EC 1.4.1.1). Genes: BW34_02763 (A0A031FL41)
  L-alanine + NAD(+) + H2O = pyruvate + NH4(+) + NADH + H(+) [RHEA:18405]

Pathway: L-alanine degradation via dehydrogenase pathway (amino-acid degradation) in Microbacterium oleivorans.
